Organism: Triticum turgidum
Source: MapMan bin assignment (PLAZA 5.0)

Genes assigned to this bin (2):
- TRITD7Bv1G112690
- TRITD7Av1G128670

MapMan bin: Vesicle trafficking > Golgi-ER retrograde trafficking > vesicle tethering > COG tethering complex > component COG3
Identifier: 22.2.3.1.3
Parent bin: Vesicle trafficking > Golgi-ER retrograde trafficking > vesicle tethering > COG tethering complex
